A KEGG organism pathway
Organism: Phanerochaete carnosa (Eukaryotes > Fungi > Basidiomycetes > Agaricomycetes)
Genes are placed on KEGG's reference pathway by orthology. The organism may not use every step.

Reactions
* Globotriaosylceramide => Lactosylceramide. H2O + Globotriaosylceramide <=> D-Galactose + Lactosylceramide (R05961, EC 3.2.1.22). Catalysed by alpha-galactosidase: PHACADRAFT_251888, PHACADRAFT_247121, PHACADRAFT_210357.
* Globoside => Globotriaosylceramide. H2O + Globoside <=> N-Acetyl-D-galactosamine + Globotriaosylceramide (R05963, EC 3.2.1.52). Catalysed by hexosaminidase: PHACADRAFT_265478, PHACADRAFT_131613, PHACADRAFT_173171.

Name of this pathway: Glycosphingolipid biosynthesis - globo and isoglobo series - Phanerochaete carnosa
KEGG pathway pco00603
Class: Metabolism > Glycan biosynthesis and metabolism
